Organism: Avibacterium volantium. Proteins placed by automatic annotation (unreviewed entries).

Sub-pathway: phenylpyruvate from prephenate
Step 1 of 1: prephenate dehydratase (EC 4.2.1.51); chorismate mutase (EC 5.4.99.5). Genes: pheA (NCTC3438_00993, A0A3S4H521)
  prephenate + H(+) = 3-phenylpyruvate + CO2 + H2O [RHEA:21648]
  chorismate = prephenate [RHEA:13897]

Pathway: L-phenylalanine biosynthesis (amino-acid biosynthesis) in Avibacterium volantium.
